Starch biosynthesis

Organism: Oryza australiensis
Source: Plant Reactome R-OAU-1119477; GO: starch biosynthetic process (GO:0019252)

Inferred computationally, by protein orthology, from the curated rice pathway; names of forms and residue numbers follow that pathway's proteins.

Part of: Carbohydrate metabolism; Root gravitropism; Regulatory network of nutrient accumulation

Steps, following the curated links (steps without a link are placed after those that make their inputs):

Reaction 1: Glucose-6-phosphate isomerase
Reaction: Fru(6)P => G6P
Location: cytosol
Where:
  Fru(6)P = beta-D-fructofuranose 6-phosphate(2-)
  G6P = alpha-D-glucose 6-phosphate(2-)

Reaction 2: Phosphoglucomutase
Reaction: G6P => G1P
Location: cytosol
Enzyme or catalyst: phosphoglucomutase, phosphoglucomutase activity (EC 5.4.2.2)
Where:
  G1P = alpha-D-glucose 1-phosphate(2-)
  phosphoglucomutase = any of Homologues of phosphoglucomutase
  Homologues of phosphoglucomutase = any of AuLcomp2121_c0_seq1, AuLcomp2120_c0_seq1
Follows, from another pathway: UTP--glucose-1-phosphate uridylyltransferase (in Galactose degradation II)
Followed by: step 7, step 3
Leads on, in another pathway, to: UTP--glucose-1-phosphate uridylyltransferase (in Galactose degradation II); alpha-D-glucose 6-phosphate <=> fructose-6-phosphate [cytosol] (in Cytosolic glycolysis); UTP--glucose-1-phosphate uridylyltransferase (in Sucrose biosynthesis)

Reaction 3: Glucose-1-phosphate adenylyltransferase (amyloplast)
Reaction: G1P + ATP + H+ => PPi + ADP-alpha-D-glucose
Location: amyloplast
Enzyme or catalyst: AGPase-amyloplast-located, glucose-1-phosphate adenylyltransferase activity (EC 2.7.7.27)
Where:
  ADP-alpha-D-glucose = ADP alpha-D-glucoside
  AGPase-amyloplast-located = complex of 2 Homologues of AGPS1, 2 AGPL
  Homologues of AGPS1 = any of AuLcomp1240_c0_seq1, AuLcomp1241_c0_seq1
  AGPL = any of Homologues of AGPL3
  Homologues of AGPL3 = any of AuLcomp2038_c0_seq1, AuLcomp2035_c0_seq1

Reaction 4: Starch synthase (amyloplast)
Reaction: ADP-alpha-D-glucose + (1,4-alpha-glycosyl)n => (1,4-alpha-glycosyl)n + ADP + H+
Location: amyloplast
Enzyme or catalyst: soluble Starch Synthase (SSs), alpha-1,4-glucan glucosyltransferase (ADP-glucose donor) activity (EC 2.4.1.21)
Where:
  (1,4-alpha-glycosyl)n = (1->4)-alpha-D-glucan
  soluble Starch Synthase (SSs) = any of Homologues of soluble Starch Synthase (SSIII-1), AuLcomp3083_c0_seq1, Homologues of soluble Starch Synthase (SSIVb/SSIV-2), Homologues of soluble Starch Synthase I (SS1), soluble Starch Synthase (SSII-3/SSIIa) (AuLcomp3083_c0_seq1)
  Homologues of soluble Starch Synthase (SSIII-1) = any of AuLcomp7001_c0_seq1, AuLcomp7001_c0_seq2, AuLcomp7002_c0_seq2, AuLcomp7002_c0_seq1
  Homologues of soluble Starch Synthase (SSIVb/SSIV-2) = any of AuLcomp222089_c0_seq1, AuLcomp221529_c0_seq1
  Homologues of soluble Starch Synthase I (SS1) = any of AuLcomp8523_c0_seq1, AuLcomp8526_c0_seq1
Followed by: step 5

Reaction 5: Amylopectin formation is catalyzed by the starch branching enzyme (SBE), starch de-branching (DBE) enzymes/Isoamylase (ISA), and pullulanase.
Reaction: (1,4-alpha-glycosyl)n => amylopectin
Location: amyloplast
Enzyme or catalyst: SBE and DBE enzymes, 1,4-alpha-glucan branching enzyme activity (EC 2.4.1.18)
Where:
  SBE and DBE enzymes = any of Homologues of 1,4-alpha-glucan-branching enzyme (OsBE1), Homologues of SBE1, Homologues of ISA1
  Homologues of 1,4-alpha-glucan-branching enzyme (OsBE1) = any of AuLcomp354270_c0_seq1, AuLcomp2544_c0_seq1, AuLcomp355444_c0_seq1, AuLcomp2545_c0_seq1
  Homologues of SBE1 = any of SBE1 (AuLcomp354270_c0_seq1), SBE1 (AuLcomp2544_c0_seq1), SBE1 (AuLcomp355444_c0_seq1), SBE1 (AuLcomp2545_c0_seq1)
  Homologues of ISA1 = any of ISA1 (AuLcomp252207_c0_seq1), ISA1 (AuLcomp28104_c0_seq2), ISA1 (AuLcomp77888_c0_seq1), ISA1 (AuLcomp25346_c0_seq1), ISA1 (AuLcomp77905_c0_seq1), ISA1 (AuLcomp28098_c0_seq2), ISA1 (AuLcomp252636_c0_seq1)

Reaction 6: Amylose biosynthesis by Granule-Bound Starch Synthase (GBSS)
Reaction: ADP-alpha-D-glucose + (1,4-alpha-glycosyl)n => amylose + ADP + H+
Location: amyloplast
Enzyme or catalyst: Homologues of granule-bound starch synthase 1 (GBSSI, or Waxy), alpha-1,4-glucan glucosyltransferase (ADP-glucose donor) activity (EC 2.4.1.21)
Where:
  Homologues of granule-bound starch synthase 1 (GBSSI, or Waxy) = any of granule-bound starch synthase 1 (GBSSI, or Waxy) (AuLcomp1935_c0_seq1), granule-bound starch synthase 1 (GBSSI, or Waxy) (AuLcomp1934_c0_seq1)

Reaction 7: ADP-glucose pyrophosphorylase (AGPase)
Reaction: G1P + H+ + ATP => ADP-D-glucose + PPi
Location: cytosol
Enzyme or catalyst: AGPase-cytosolic, glucose-1-phosphate adenylyltransferase activity (EC 2.7.7.27)
Where:
  ADP-D-glucose = ADP alpha-D-glucoside
  AGPase-cytosolic = complex of 2 Homologues of AGPL2, 2 Homologues of AGPS2
  Homologues of AGPL2 = any of AuLcomp2038_c0_seq1, AuLcomp2035_c0_seq1
  Homologues of AGPS2 = any of AuLcomp1240_c0_seq1, AuLcomp1241_c0_seq1

Participating genes (31): AuLcomp1240_c0_seq1, AuLcomp1241_c0_seq1, AuLcomp1366_c0_seq1, AuLcomp1366_c0_seq2, AuLcomp1367_c0_seq1, AuLcomp1934_c0_seq1, AuLcomp1935_c0_seq1, AuLcomp2035_c0_seq1, AuLcomp2038_c0_seq1, AuLcomp2120_c0_seq1, AuLcomp2121_c0_seq1, AuLcomp221529_c0_seq1, AuLcomp222089_c0_seq1, AuLcomp252207_c0_seq1, AuLcomp252636_c0_seq1, AuLcomp25346_c0_seq1, AuLcomp2544_c0_seq1, AuLcomp2545_c0_seq1, AuLcomp28098_c0_seq2, AuLcomp28104_c0_seq2, AuLcomp3083_c0_seq1, AuLcomp354270_c0_seq1, AuLcomp355444_c0_seq1, AuLcomp7001_c0_seq1, AuLcomp7001_c0_seq2, AuLcomp7002_c0_seq1, AuLcomp7002_c0_seq2, AuLcomp77888_c0_seq1, AuLcomp77905_c0_seq1, AuLcomp8523_c0_seq1, AuLcomp8526_c0_seq1